UMP biosynthesis via salvage pathway in Fusarium pseudoanthophilum

Class: Pyrimidine metabolism. Proteins placed by automatic annotation (unreviewed entries).

Other members. Genes: FPANT_6463 (A0A8H5LD78)
